Organism: Marchantia polymorpha
Source: MapMan bin assignment (PLAZA 5.0)

Genes assigned to this bin (1):
- Mapoly0080s0045

MapMan bin: Protein translocation > endoplasmic reticulum > co-translational insertion system > accessory component Sec62
Identifier: 23.3.1.4
Parent bin: Protein translocation > endoplasmic reticulum > co-translational insertion system
